Organism: Nocardia bhagyanarayanae. Proteins placed by automatic annotation (unreviewed entries).

Sub-pathway: 1-deoxy-D-xylulose 5-phosphate from D-glyceraldehyde 3-phosphate and pyruvate
Step 1 of 1: 1-deoxy-D-xylulose-5-phosphate synthase (EC 2.2.1.7). Genes: dxs (FB390_3380, A0A543FDD3)
  D-glyceraldehyde 3-phosphate + pyruvate + H(+) = 1-deoxy-D-xylulose 5-phosphate + CO2 [RHEA:12605]

Pathway: 1-deoxy-D-xylulose 5-phosphate biosynthesis (metabolic intermediate biosynthesis) in Nocardia bhagyanarayanae.
